Coenzyme metabolism > chlorophyll metabolism > chlorophyll biosynthesis > Mg-protoporphyrin IX monomethylester cyclase complex
Oryza sativa Japonica Group, MapMan bin assignment (MapMan store resource 541)

Identifier: 7.13.1.3
Parent bin: Coenzyme metabolism > chlorophyll metabolism > chlorophyll biosynthesis
Child terms with annotated genes: Coenzyme metabolism > chlorophyll metabolism > chlorophyll biosynthesis > Mg-protoporphyrin IX monomethylester cyclase complex > catalytic component CRD1 (1); Coenzyme metabolism > chlorophyll metabolism > chlorophyll biosynthesis > Mg-protoporphyrin IX monomethylester cyclase complex > scaffolding component LCAA (1)

Coenzyme metabolism > chlorophyll metabolism > chlorophyll biosynthesis > Mg-protoporphyrin IX monomethylester cyclase complex > catalytic component CRD1 (1):
- LOC4326901 (magnesium-protoporphyrin IX monomethyl ester [oxidative] cyclase, chloroplastic)

Coenzyme metabolism > chlorophyll metabolism > chlorophyll biosynthesis > Mg-protoporphyrin IX monomethylester cyclase complex > scaffolding component LCAA (1):
LOC4332730
